Galactose metabolism in Penicillium expansum

Class: Carbohydrate metabolism. Proteins placed by automatic annotation (unreviewed entries).

Member: UDP-glucose--hexose-1-phosphate uridylyltransferase (EC 2.7.7.12). Genes: PEX2_011270 (A0A0A2K8X4)
  alpha-D-galactose 1-phosphate + UDP-alpha-D-glucose = alpha-D-glucose 1-phosphate + UDP-alpha-D-galactose [RHEA:13989]
Member: UDP-glucose 4-epimerase (EC 5.1.3.2). Genes: PEX2_107730 (A0A0A2IH64)
  UDP-alpha-D-glucose = UDP-alpha-D-galactose [RHEA:22168]
